Nitrogen metabolism in Methylobacterium gossipiicola Gh 105
Subsystem of EMBL GEMs Methylobacterium gossipiicola Gh 105, a genome-scale metabolic model of Methylobacterium gossipiicola Gh 105. It holds 11 reactions and 8 genes.
The model file names no subsystems; reactions are grouped by the subsystem or pathway that their identifiers have in BiGG, VMH, KEGG or MetaCyc, so a group may be only a fragment of its pathway.

reaction | equation | compartment | EC | gene rule | PMID
Allantoinase | Allantoin + H2O -> Allantoate + H+ | cytosol | 3.5.2.5 | WP_091975245.1 | -
Cyanate aminohydrolase | Cyanate + 3 H+ + Bicarbonate -> 2 CO2 + Ammonium | cytosol | 4.2.1.104 | WP_091969999.1 | -
GLYCL 2 | CO2 + 5,10-Methylenetetrahydrofolate + NADH + Ammonium -> Glycine + NAD+ + 5,6,7,8-Tetrahydrofolate | cytosol | 2.1.2.10 | WP_091974151.1 | -
Carboxylic acid dissociation | CO2 + H2O <-> Carbonic acid | cytosol | - | WP_091970527.1 | -
Nitrate reductase (Menaquinol-8) (periplasm) | Menaquinol 8 [cytosol] + Nitrate [periplasm] -> Menaquinone 8 [cytosol] + H2O [periplasm] + Nitrite [periplasm] | several | 1.7.99.4 | - | -
Nitrite Reductase (Menaquinole-8, periplasm) | 3 Menaquinol 8 [cytosol] + 2 H+ [periplasm] + Nitrite [periplasm] -> 3 Menaquinone 8 [cytosol] + 2 H2O [periplasm] + Ammonium [periplasm] | several | - | - | -
Nitric oxide dioxygenase | NADH + 2 Nitric oxide + 2 O2 -> H+ + NAD+ + 2 Nitrate | cytosol | 1.14.12.17 | WP_091972631.1 | -
Ferredoxin-nitrate reductase | 2 H+ + Nitrate + 2 Reduced ferredoxin -> H2O + Nitrite + 2 Oxidized ferredoxin | cytosol | 1.7.7.2 | WP_091974892.1 | -
Ferredoxin-Nitrite Reductase | 8 H+ + Nitrite + 6 Reduced ferredoxin -> 2 H2O + Ammonium + 6 Oxidized ferredoxin | cytosol | 1.7.7.1 | WP_091974873.1 | -
Nitric oxide dioxygenase | NADPH + 2 Nitric oxide + 2 O2 -> H+ + NADP+ + 2 Nitrate | cytosol | 1.14.12.17 | WP_091972631.1 | -
Ureidoglycolate hydrolase | 2 H+ + H2O + (-)-Ureidoglycolate -> CO2 + Glyoxylate + 2 Ammonium | cytosol | 3.5.3.19 | WP_091969269.1 | -